Organism: Streptomyces mexicanus. Proteins placed by automatic annotation (unreviewed entries).

Sub-pathway: L-homocysteine from S-adenosyl-L-homocysteine
Step 1 of 1: adenosylhomocysteinase (EC 3.13.2.1). Genes: ahcY (H1R13_30140, A0A7X1LV54)
  S-adenosyl-L-homocysteine + H2O = L-homocysteine + adenosine [RHEA:21708]

Pathway: L-homocysteine biosynthesis (amino-acid biosynthesis) in Streptomyces mexicanus.
